Cell cycle organisation > DNA replication > initiation > MCM8-9 auxiliary complex
Carpinus fangiana, MapMan bin assignment (PLAZA 5.0)

Identifier: 13.2.2.2
Parent bin: Cell cycle organisation > DNA replication > initiation
Child terms with annotated genes: Cell cycle organisation > DNA replication > initiation > MCM8-9 auxiliary complex > component MCM8 (1)

Cell cycle organisation > DNA replication > initiation > MCM8-9 auxiliary complex > component MCM8 (1):
Cfa017506
